Organism: Crotalus horridus. Proteins placed by automatic annotation (unreviewed entries).

Member: methenyltetrahydrofolate cyclohydrolase (EC 3.5.4.9); formate--tetrahydrofolate ligase (EC 6.3.4.3). Genes: T1E4K9
  (6R)-5,10-methenyltetrahydrofolate + H2O = (6R)-10-formyltetrahydrofolate + H(+) [RHEA:23700]
  (6S)-5,6,7,8-tetrahydrofolate + formate + ATP = (6R)-10-formyltetrahydrofolate + ADP + phosphate [RHEA:20221]

Pathway: tetrahydrofolate interconversion (one-carbon metabolism) in Crotalus horridus.
